Lysine degradation in Pyrobaculum arsenaticum (strain DSM 13514 / JCM 11321)
Subsystem of Path2Models BMID000000141621, a genome-scale metabolic model of Pyrobaculum arsenaticum (strain DSM 13514 / JCM 11321). It holds 6 reactions and 9 genes.
The model assigns no subsystems; reactions are grouped by the KEGG pathway of their KEGG reaction, so a group may be only a fragment of its pathway. Arrows are two-way because the pipeline did not curate directions.

- CoA + acetoacetyl-CoA(4-) ⇌ 2 acetyl-CoA(4-) in the intracellular. Acetyl-CoA:acetyl-CoA C-acetyltransferase (EC 2.3.1.16, 2.3.1.9), encoded by PARS_RS01575 or PARS_RS02320 or PARS_RS05415.
- 2-oxoglutarate + L-2-aminoadipate ⇌ 2-oxoadipate(2-) + L-glutamate in the intracellular. L-2-aminoadipate:2-oxoglutarate aminotransferase (EC 2.6.1.39), encoded by PARS_RS07720.
- H2O + L-saccharopine + NAD(+) ⇌ H(+) + NADH(2-) + allysine zwitterion + L-glutamate in the intracellular. N6-(L-1,3-Dicarboxypropyl)-L-lysine:NAD+ oxidoreductase (EC 1.5.1.9), encoded by MetaCyc_GHGQ_661_MONOMER.
- H(+) + NADH(2-) + crotonoyl-CoA(4-) ⇌ butanoyl-CoA + NAD(+) in the intracellular. Butanoyl-CoA:(acceptor) 2,3-oxidoreductase (EC 1.3.1.44, 1.3.8.1, 1.3.99.2), encoded by PARS_RS02315 or PARS_RS10670.
- H(+) + NADH(2-) + acetoacetyl-CoA(4-) ⇌ (S)-3-hydroxybutanoyl-CoA(4-) + NAD(+) in the intracellular. (S)-3-Hydroxybutanoyl-CoA:NAD+ oxidoreductase (EC 1.1.1.157, 1.1.1.211, 1.1.1.35), encoded by PARS_RS02300.
- H2O + crotonoyl-CoA(4-) ⇌ (S)-3-hydroxybutanoyl-CoA(4-) in the intracellular. (S)-3-Hydroxybutanoyl-CoA hydro-lyase (EC 4.2.1.-, 4.2.1.116, 4.2.1.17, 4.2.1.55), encoded by PARS_RS02300 or MetaCyc_GHGQ_1868_MONOMER.